Pyruvate metabolism in Acinetobacter johnsonii ANC 3681
Subsystem of AGORA2 Acinetobacter johnsonii ANC 3681, a genome-scale metabolic model of Acinetobacter johnsonii ANC 3681, version 2.01. It holds 19 reactions and 22 genes.

1. aldehyde dehydrogenase (aminoacetaldehyde, nad[c]) (AACGLYDH), EC 1.2.1.3
   Aminoacetaldehyde + H2O + NAD+ ⇌ Glycine + 2 H+ + NADH  (cytosol)
   Genes: exaC [WP_004984901.1] or F946_RS08790 or exaC [F946_RS16590] or F946_RS12330

2. acetaldehyde dehydrogenase (acetylating) (ACALD), EC 1.2.1.10
   Acetaldehyde + CoA + NAD+ ⇌ Acetyl-CoA + H+ + NADH  (cytosol)

3. Acetyl-CoA:carbon-dioxide ligase (ADP-forming) (ACCOACL), EC 6.4.1.2
   Acetyl-CoA + Carboxybiotin-carboxyl-carrier protein → Holocarboxylase (biotin covalent bound to Lys residue of apoC) + Malonyl-CoA  (cytosol)
   Genes: F946_RS04190 and accD [F946_RS14110]

4. phosphotransacetylase (PTAr), EC 2.3.1.8
   Acetyl-CoA + phosphate ⇌ Acetyl phosphate + CoA  (cytosol)
   Genes: pta [F946_RS03840] or pta [WP_004979077.1]

5. acetate kinase (ACKr), EC 2.7.2.1
   Acetate + ATP ⇌ Acetyl phosphate + ADP  (cytosol)
   Genes: F946_RS03845 [WP_004979078.1] or F946_RS03845

6. acylphosphatase (2) (ACYP_2), EC 3.6.1.7
   Acetyl phosphate + H2O → Acetate + H+ + phosphate  (cytosol)
   Genes: F946_RS09760

7. (R)-Acetoin racemase (ACTNR)
   (R)-Acetoin ⇌ (S)-Acetoin  (cytosol)
   Genes: rpe [WP_004984219.1] or rpe [F946_RS15100]

8. 2-Oxogluterate synthase (AKGS), EC 1.2.4.2, 1.8.1.4, 2.3.1.61
   CO2 + NADH + Succinyl-CoA → 2-Oxoglutarate + CoA + NAD+  (cytosol)
   Genes: F946_RS12290 or lpdA [F946_RS12280] or odhB [F946_RS12285]

9. alcohol dehydrogenase (glycerol) (ALCD19), EC 1.1.1.1
   D-Glyceraldehyde + H+ + NADH ⇌ Glycerol + NAD+  (cytosol)
   Genes: mdh [F946_RS16575] or ahr [F946_RS02070] or F946_RS16190 or mdh [WP_004984892.1] or F946_RS12545

10. L-Lactate dehydrogenase, irreversible (L_LACD)
   2 Ferricytochrome c + L-lactate → 2 Ferrocytochrome C + 2 H+ + Pyruvate  (cytosol)
   Genes: lldD [F946_RS07420]

11. D-Lactate Dehydrogenase (LDH_D), EC 1.1.1.28
   D-lactate + NAD+ ⇌ H+ + NADH + Pyruvate  (cytosol)
   Genes: (dld [F946_RS07415] or dld [WP_004980747.1]) or (dld [WP_004980747.1] or dld [F946_RS07415])

12. L-Lactate dehydrogenase (ubiquinone) (L_LACD2), EC 1.1.2.3
   L-lactate + Ubiquinone-8 → Pyruvate + Ubiquinol-8  (cytosol)
   Genes: lldD [F946_RS07420]

13. L-Lactate dehydrogenase (menaquinone) (L_LACD3), EC 1.1.2.3
   L-lactate + Menaquinone 8 → Menaquinol 8 + Pyruvate  (cytosol)
   Genes: lldD [F946_RS07420]

14. Malic Enzyme (NADP) (ME2), EC 1.1.1.40
   L-malate + NADP+ → CO2 + NADPH + Pyruvate  (cytosol)
   Genes: F946_RS07285

15. phosphoenolpyruvate carboxylase (PPC), EC 4.1.1.31
   CO2 + H2O + Phosphoenolpyruvate → H+ + Oxaloacetate + phosphate  (cytosol)
   Genes: ppc [F946_RS02125] or ppc [WP_004978430.1]

16. D-Lactate dehydrogenase irreversible (D_LACD), EC 1.1.2.4, 1.1.2.5
   2 Ferricytochrome c + D-lactate → 2 Ferrocytochrome C + 2 H+ + Pyruvate  (cytosol)
   Genes: dld [F946_RS07415] or dld [WP_004980747.1]

17. Hydroxyacylglutathione Hydrolase (GLYOX), EC 3.1.2.6
   H2O + (R)-S-lactoylglutathionate(1-) → Reduced glutathione + H+ + D-lactate  (cytosol)
   Genes: gloB [WP_004982191.1] or gloB [F946_RS10830]

18. Lactoylglutathione Lyase (LGTHL), EC 4.4.1.5
   Reduced glutathione + methylglyoxal → (R)-S-lactoylglutathionate(1-)  (cytosol)
   Genes: gloA [F946_RS06350] or gloA [WP_004693583.1]

19. D-lactate dehydrogenase (LDH_D2), EC 1.1.2.4
   D-lactate + Ubiquinone-8 → Pyruvate + Ubiquinol-8  (cytosol)
   Genes: dld [WP_004980747.1] or dld [F946_RS07415]

Genes: exaC, F946_RS08790, F946_RS12330, F946_RS04190, accD, F946_RS03845, rpe, F946_RS09760, F946_RS12290, lpdA, odhB, mdh, ahr, F946_RS16190, F946_RS12545, dld, gloB, gloA, lldD, F946_RS07285, ppc, pta